Organism: Rhodococcus spelaei. Proteins placed by automatic annotation (unreviewed entries).

Sub-pathway: (S)-malate from isocitrate
Step 2 of 2: malate synthase (EC 2.3.3.9). Genes: glcB (FK531_14030, A0A541B7E9)
  glyoxylate + acetyl-CoA + H2O = (S)-malate + CoA + H(+) [RHEA:18181]

Pathway: glyoxylate cycle (carbohydrate metabolism) in Rhodococcus spelaei.
